Organism: Desulfobulbus oligotrophicus. Proteins placed by automatic annotation (unreviewed entries).

Member: 3-deoxy-8-phosphooctulonate synthase (EC 2.5.1.55). Genes: kdsA (HP555_04145, A0A7T5VC10)
  D-arabinose 5-phosphate + phosphoenolpyruvate + H2O = 3-deoxy-alpha-D-manno-2-octulosonate-8-phosphate + phosphate [RHEA:14053]

Pathway: lipopolysaccharide biosynthesis (bacterial outer membrane biogenesis) in Desulfobulbus oligotrophicus.
